Pathway: Toluene degradation - Aurantimicrobium sp. MWH-Uga1
KEGG pathway auw00623
Organism: Aurantimicrobium sp. MWH-Uga1 (Prokaryotes > Bacteria > Actinomycetota > Aurantimicrobium)
Projected from a reference pathway through KEGG orthologs, so not all of it need apply to this organism.
Class: Metabolism > Xenobiotics biodegradation and metabolism

Reactions
3-Chloro-2-methyldienelactone => 3-Chloro-2-methylmaleylacetate. 3-Chloro-2-methyldienelactone + H2O <=> 3-Chloro-2-methylmaleylacetate (R09220, EC 3.1.1.45). Catalysed by carboxymethylenebutenolidase: clcD (AURUGA1_00092).
2-Chloro-5-methyl-cis-dienelactone => 2-Chloro-5-methylmaleylacetate. 2-Chloro-5-methyl-cis-dienelactone + H2O <=> 2-Chloro-5-methylmaleylacetate (R09222, EC 3.1.1.45). Catalysed by carboxymethylenebutenolidase: clcD.
